Glycerophospholipid metabolism in Candidatus Halobonum tyrrellensis G22

Class: Membrane lipid metabolism. Proteins placed by automatic annotation (unreviewed entries).

Member: geranylgeranylglycerol-phosphate geranylgeranyltransferase (EC 2.5.1.42). Genes: ubiA (K933_10909, V4HJF9)
  sn-3-O-(geranylgeranyl)glycerol 1-phosphate + (2E,6E,10E)-geranylgeranyl diphosphate = 2,3-bis-O-(geranylgeranyl)-sn-glycerol 1-phosphate + diphosphate [RHEA:18109]
Member: sn-glycerol-1-phosphate dehydrogenase (EC 1.1.1.261). Genes: egsA (K933_04861, V4HF74)
  sn-glycerol 1-phosphate + NAD(+) = dihydroxyacetone phosphate + NADH + H(+) [RHEA:21412]
  sn-glycerol 1-phosphate + NADP(+) = dihydroxyacetone phosphate + NADPH + H(+) [RHEA:21416]
Member: phosphoglycerol geranylgeranyltransferase (EC 2.5.1.41). Genes: K933_11136 (V4HD65)
  sn-glycerol 1-phosphate + (2E,6E,10E)-geranylgeranyl diphosphate = sn-3-O-(geranylgeranyl)glycerol 1-phosphate + diphosphate [RHEA:23404]
Member: CDP-2,3-bis-(O-geranylgeranyl)-sn-glycerol synthase (EC 2.7.7.67). Genes: carS (K933_04631, V4HMX0)
  2,3-bis-O-(geranylgeranyl)-sn-glycerol 1-phosphate + CTP + H(+) = CDP-2,3-bis-O-(geranylgeranyl)-sn-glycerol + diphosphate [RHEA:25690]
